Protein export - Bacillus stercoris
KEGG pathway bstr03060
Organism: Bacillus stercoris (Prokaryotes > Bacteria > Bacilli > Bacillus)
Genes are placed on KEGG's reference pathway by orthology. The organism may not use every step.
Class: Genetic Information Processing > Folding, sorting and degradation

Genes
* secY (QI003_00825): preprotein translocase subunit SecY [K03076]
* secE (QI003_00645): preprotein translocase subunit SecE [K03073]
* secG (QI003_20310): preprotein translocase subunit SecG [K03075]
* secDF (QI003_16985): protein translocase subunit SecDF [K12257]
* yajC (QI003_17010): preprotein translocase subunit YajC [K03210]
* spoIIIJ (QI003_24175): YidC family membrane integrase SpoIIIJ [K03217]
* oxaAB (QI003_15315): membrane protein insertase YidC [K03217]
* secA (QI003_21100): preprotein translocase subunit SecA [K03070; EC 7.4.2.8]
* ffh (QI003_08590): signal recognition particle protein [K03106; EC 3.6.5.4]
* ffh (QI003_12015): signal recognition particle protein [K03106; EC 3.6.5.4]
* ffs (QI003_00125): signal recognition particle sRNA large type [K01983]
* ftsY (QI003_08575): signal recognition particle-docking protein FtsY [K03110]
* ftsY (QI003_12000): signal recognition particle-docking protein FtsY [K03110]
* tatAD (QI003_01545): sec-independent protein translocase protein TatAD [K03116]
* tatAY (QI003_03325): sec-independent protein translocase protein TatAY [K03116]
* QI003_09590: twin-arginine translocase TatA/TatE family subunit [K03116]
* QI003_13015: twin-arginine translocase TatA/TatE family subunit [K03116]
* tatC (QI003_01550): twin-arginine translocase subunit TatC [K03118]
* tatC (QI003_03330): twin-arginine translocase subunit TatC [K03118]
* lepB (QI003_02270): signal peptidase I [K03100; EC 3.4.21.89]
* lepB (QI003_05700): signal peptidase I [K03100; EC 3.4.21.89]
* lepB (QI003_07790): signal peptidase I [K03100; EC 3.4.21.89]
* lepB (QI003_11575): signal peptidase I [K03100; EC 3.4.21.89]
* lepB (QI003_15005): signal peptidase I [K03100; EC 3.4.21.89]
* lspA (QI003_08325): signal peptidase II [K03101; EC 3.4.23.36]
* sipW (QI003_15700): signal peptidase I [K13280; EC 3.4.21.89]
